A KEGG organism pathway
Organism: Candidatus Haliotispira prima (Prokaryotes > Bacteria > Spirochaetota > Haliotispira)
Projected from a reference pathway through KEGG orthologs, so not all of it need apply to this organism.
Only part of this genome's gene assignments is listed here.

Genes
htpG (P0082_06885): molecular chaperone HtpG [K04079]

Name of this pathway: Protein processing in endoplasmic reticulum - Candidatus Haliotispira prima
KEGG pathway hpri04141
Class: Genetic Information Processing > Folding, sorting and degradation
